A KEGG organism pathway
Organism: Geotrypetes seraphini (Gaboon caecilian) (Eukaryotes > Animals > Amphibians > Gymnophiona)
The steps and any description are KEGG's general ones. This genome's genes are matched to them by orthology.

## Reaction sequence 1
(1) Propanoyl-CoA => (S)-Methylmalonyl-CoA. ATP + Propanoyl-CoA + HCO3- <=> ADP + Orthophosphate + (S)-Methylmalonyl-CoA (R01859, EC 6.4.1.3). Catalysed by propionyl-CoA carboxylase alpha subunit: PCCA (117362087); propionyl-CoA carboxylase beta subunit: PCCB (117366978).
(2) (S)-Methylmalonyl-CoA <=> (R)-Methylmalonyl-CoA. (R)-Methylmalonyl-CoA <=> (S)-Methylmalonyl-CoA (R02765, EC 5.1.99.1). Catalysed by methylmalonyl-CoA/ethylmalonyl-CoA epimerase: MCEE (117348249).
(3) (R)-Methylmalonyl-CoA <=> Succinyl-CoA (R00833, EC 5.4.99.2). Catalysed by methylmalonyl-CoA mutase: MMUT (117356543).

## Reaction sequence 2 (genes listed for only part of it)
(1) Propanoyl-CoA <=> Propenoyl-CoA. Electron-transferring flavoprotein + Propanoyl-CoA <=> Reduced electron-transferring flavoprotein + Propenoyl-CoA (R04432, EC 1.3.8.1). Catalysed by butyryl-CoA dehydrogenase: ACADS (117365280). Alternatively: Propanoyl-CoA + Oxygen <=> Propenoyl-CoA + Hydrogen peroxide (R12356, EC 1.3.3.6). Catalysed by acyl-CoA oxidase: ACOX3 (117362994).
(2) Propenoyl-CoA <=> 3-Hydroxypropionyl-CoA. 3-Hydroxypropionyl-CoA <=> Propenoyl-CoA + H2O (R03045, EC 4.2.1.17). Catalysed by enoyl-CoA hydratase: ECHS1 (117359923); enoyl-CoA hydratase / 3-hydroxyacyl-CoA dehydrogenase / 3,2-trans-enoyl-CoA isomerase: EHHADH (117360921); enoyl-CoA hydratase / long-chain 3-hydroxyacyl-CoA dehydrogenase: HADHA (117357410).
(3) 3-Hydroxypropionyl-CoA => 3-Hydroxypropanoate. 3-Hydroxypropanoate + CoA <=> 3-Hydroxypropionyl-CoA + H2O (R03158, EC 3.1.2.4). Catalysed by 3-hydroxyisobutyryl-CoA hydrolase: HIBCH (117361124).
(4) 3-Hydroxypropanoate <=> 3-Oxopropanoate. Reaction R01608. No gene is listed for this step.
(5) 3-Oxopropanoate => Acetyl-CoA. 3-Oxopropanoate + CoA + NAD+ <=> Acetyl-CoA + CO2 + NADH + H+ (R00705, EC 1.2.1.18, 1.2.1.27). Catalysed by malonate-semialdehyde dehydrogenase (acetylating) / methylmalonate-semialdehyde dehydrogenase: ALDH6A1 (117363407). Alternatively: 3-Oxopropanoate + CoA + NADP+ <=> Acetyl-CoA + CO2 + NADPH + H+ (R00706, EC 1.2.1.18). Catalysed by malonate-semialdehyde dehydrogenase (acetylating) / methylmalonate-semialdehyde dehydrogenase: ALDH6A1.

## Further reactions
  Propanoyl-CoA <=> Propionyladenylate. Propionyladenylate + CoA <=> AMP + Propanoyl-CoA (R00926, EC 6.2.1.1, 6.2.1.17). Catalysed by acetyl-CoA synthetase: 117355460, ACSS1 (117356812), ACSS2 (117369060); propionyl-CoA synthetase: ACSS3 (117363722).
  Propionyladenylate <=> Propanoate. ATP + Propanoate <=> Diphosphate + Propionyladenylate (R01354, EC 6.2.1.1, 6.2.1.17). Catalysed by acetyl-CoA synthetase: 117355460, ACSS1, ACSS2; propionyl-CoA synthetase: ACSS3.
  Thiamin diphosphate + 2-Oxobutanoate => 2-(alpha-Hydroxypropyl)thiamine diphosphate. 2-Oxobutanoate + Thiamin diphosphate <=> 2-(alpha-Hydroxypropyl)thiamine diphosphate + CO2 (R10996, EC 1.2.4.4). Catalysed by 2-oxoisovalerate dehydrogenase E1 component subunit alpha: BCKDHA (117365063); 2-oxoisovalerate dehydrogenase E1 component subunit beta: BCKDHB (117358066).
  2-(alpha-Hydroxypropyl)thiamine diphosphate + Enzyme N6-(lipoyl)lysine <=> Enzyme N6-(S-propyldihydrolipoyl)lysine + Thiamin diphosphate (R10997, EC 1.2.4.4). Catalysed by 2-oxoisovalerate dehydrogenase E1 component subunit alpha: BCKDHA; 2-oxoisovalerate dehydrogenase E1 component subunit beta: BCKDHB.
  Enzyme N6-(S-propyldihydrolipoyl)lysine => Enzyme N6-(dihydrolipoyl)lysine + Propanoyl-CoA. Propanoyl-CoA + Enzyme N6-(dihydrolipoyl)lysine <=> CoA + Enzyme N6-(S-propyldihydrolipoyl)lysine (R10998, EC 2.3.1.168). Catalysed by 2-oxoisovalerate dehydrogenase E2 component (dihydrolipoyl transacylase): DBT (117346518).
  Enzyme N6-(dihydrolipoyl)lysine => Enzyme N6-(lipoyl)lysine. Enzyme N6-(dihydrolipoyl)lysine + NAD+ <=> Enzyme N6-(lipoyl)lysine + NADH + H+ (R07618, EC 1.8.1.4). Catalysed by dihydrolipoyl dehydrogenase: DLD (117367287).
  beta-Alanine <=> 3-Oxopropanoate. beta-Alanine + 2-Oxoglutarate <=> 3-Oxopropanoate + L-Glutamate (R00908, EC 2.6.1.19). Catalysed by 4-aminobutyrate aminotransferase / (S)-3-amino-2-methylpropionate transaminase: ABAT (117345791).
  Acetyl-CoA => Malonyl-CoA. ATP + Acetyl-CoA + HCO3- <=> ADP + Orthophosphate + Malonyl-CoA (R00742, EC 6.4.1.2). Catalysed by acetyl-CoA carboxylase / biotin carboxylase 2: ACACB (117364775); acetyl-CoA carboxylase / biotin carboxylase 1: ACACA (117349007).
  Malonyl-CoA => Acetyl-CoA. Malonyl-CoA <=> Acetyl-CoA + CO2 (R00233, EC 4.1.1.9). Catalysed by malonyl-CoA decarboxylase: MLYCD (117360119).
  (S)-Methylmalonyl-CoA => Propanoyl-CoA. (S)-Methylmalonyl-CoA <=> Propanoyl-CoA + CO2 (R00923, EC 4.1.1.-). Catalysed by ethylmalonyl-CoA/methylmalonyl-CoA decarboxylase: ECHDC1 (117357122).
  (S)-Methylmalonate semialdehyde => Propanoyl-CoA. (S)-Methylmalonate semialdehyde + CoA + NAD+ <=> Propanoyl-CoA + CO2 + NADH + H+ (R00935, EC 1.2.1.27). Catalysed by malonate-semialdehyde dehydrogenase (acetylating) / methylmalonate-semialdehyde dehydrogenase: ALDH6A1.
  Succinate <=> Succinyl-CoA. GTP + Succinate + CoA <=> GDP + Orthophosphate + Succinyl-CoA (R00432, EC 6.2.1.4). Catalysed by succinyl-CoA synthetase alpha subunit: SUCLG1 (117363989); succinyl-CoA synthetase beta subunit: SUCLG2 (117351446), SUCLA2 (117362210).
  2-Hydroxybutanoic acid <=> 2-Oxobutanoate. 2-Hydroxybutanoic acid + NAD+ <=> 2-Oxobutanoate + NADH + H+ (R01000, EC 1.1.1.27). Catalysed by L-lactate dehydrogenase: 117351956, LDHB (117364096).

The pathway described above: Propanoate metabolism - Geotrypetes seraphini (Gaboon caecilian)
KEGG pathway gsh00640
Class: Metabolism > Carbohydrate metabolism

## Modules complete in this genome
  Propanoyl-CoA metabolism, propanoyl-CoA => succinyl-CoA (M00741)
